A KEGG organism pathway
Organism: Leptotrichia hofstadii (Prokaryotes > Bacteria > Fusobacteriota > Leptotrichia)
Genes are placed on KEGG's reference pathway by orthology. The organism may not use every step.
Only part of this genome's gene assignments is listed here.

Reactions
D-Glucose 1-phosphate => dTDP-glucose. dTTP + D-Glucose 1-phosphate <=> Diphosphate + dTDP-glucose (R02328, EC 2.7.7.24). Catalysed by glucose-1-phosphate thymidylyltransferase: rmlA (JCM16775_0060).
dTDP-glucose => dTDP-4-oxo-6-deoxy-D-glucose. dTDP-glucose <=> dTDP-4-oxo-6-deoxy-D-glucose + H2O (R06513, EC 4.2.1.46). Catalysed by dTDP-glucose 4,6-dehydratase: JCM16775_2292.

The pathway described above: Acarbose and validamycin biosynthesis - Leptotrichia hofstadii
KEGG pathway lhf00525
Class: Metabolism > Biosynthesis of other secondary metabolites
